Aminobenzoate degradation - Liquorilactobacillus hordei
KEGG pathway lhw00627
Organism: Liquorilactobacillus hordei (Prokaryotes > Bacteria > Bacilli > Liquorilactobacillus)
Derived from the reference map by orthology, which does not show that the pathway is active here.
Class: Metabolism > Xenobiotics biodegradation and metabolism

[Reactions]
* Benzoyl phosphate => Benzoate. Benzoyl phosphate + H2O <=> Benzoate + Orthophosphate (R01421, EC 3.6.1.7). Catalysed by acylphosphatase: BSQ49_04840.
* Benzamide => Benzoate. Benzamide + H2O <=> Benzoate + Ammonia (R05590, EC 3.5.1.4). Catalysed by amidase: BSQ49_01180.
